Selenocysteinyl-tRNA(Sec) biosynthesis in Ophiocordyceps australis

Class: Aminoacyl-tRNA biosynthesis. Proteins placed by automatic annotation (unreviewed entries).

Other members. Genes: CDD81_6266 (A0A2C5Y0U6), CDD81_3728 (A0A2C5YDD0), CDD82_7583 (A0A2C5ZUJ3)
